Gluconeogenesis in Spiroplasma helicoides

Class: Carbohydrate biosynthesis. Proteins placed by automatic annotation (unreviewed entries).

Member: glucose-6-phosphate isomerase (EC 5.3.1.9). Genes: pgi (SHELI_v1c07370, A0A1B3SL79)
  alpha-D-glucose 6-phosphate = beta-D-fructose 6-phosphate [RHEA:11816]
Member: triose-phosphate isomerase (EC 5.3.1.1). Genes: tpiA (SHELI_v1c01600, A0A1B3SJK6)
  D-glyceraldehyde 3-phosphate = dihydroxyacetone phosphate [RHEA:18585]
